Organism: Tistrella mobilis KA081020-065. Proteins placed by automatic annotation (unreviewed entries).

Sub-pathway: 7,8-dihydrofolate from 2-amino-4-hydroxy-6-hydroxymethyl-7,8-dihydropteridine diphosphate and 4-aminobenzoate
Step 2 of 2: tetrahydrofolate synthase (EC 6.3.2.17). Genes: TMO_3237 (I3TQN7)
  (6S)-5,6,7,8-tetrahydrofolyl-(gamma-L-Glu)(n) + L-glutamate + ATP = (6S)-5,6,7,8-tetrahydrofolyl-(gamma-L-Glu)(n+1) + ADP + phosphate + H(+) [RHEA:10580]

Not placed at a step:
Other members. Genes: folK (TMO_1589, I3TKZ0), TMO_3240 (I3TQP0)

Pathway: tetrahydrofolate biosynthesis (cofactor biosynthesis) in Tistrella mobilis KA081020-065.
